Siroheme biosynthesis in Sphingomonas changbaiensis NBRC 104936

Class: Porphyrin-containing compound metabolism. Proteins placed by automatic annotation (unreviewed entries).

Sub-pathway: sirohydrochlorin from precorrin-2
Step 1 of 1: precorrin-2 dehydrogenase (EC 1.3.1.76). Genes: SCH01S_48_02210 (A0A0E9MSL3)
  precorrin-2 + NAD(+) = sirohydrochlorin + NADH + 2 H(+) [RHEA:15613]

Not placed at a step:
Other members. Genes: cobA (SCH01S_26_00110, A0A0E9MPT3)
